Pathway: Neomycin, kanamycin and gentamicin biosynthesis - Micromonospora profundi
KEGG pathway mprn00524
Organism: Micromonospora profundi (Prokaryotes > Bacteria > Actinomycetota > Micromonospora)
Genes are placed on KEGG's reference pathway by orthology. The organism may not use every step.
Only part of this genome's gene assignments is listed here.
Class: Metabolism > Biosynthesis of other secondary metabolites

Reactions
  D-Glucose => D-Glucose 6-phosphate. ATP + D-Glucose <=> ADP + D-Glucose 6-phosphate (R00299, EC 2.7.1.2). Catalysed by glucokinase: Q3V37_00375, Q3V37_09090, Q3V37_15620.
